Phosphatidylglycerol biosynthesis in Geosporobacter subterraneus DSM 17957

Class: Phospholipid metabolism. Proteins placed by automatic annotation (unreviewed entries).

Sub-pathway: phosphatidylglycerol from CDP-diacylglycerol
Step 1 of 2: CDP-diacylglycerol--glycerol-3-phosphate 1-phosphatidyltransferase (EC 2.7.8.5). Genes: SAMN02745975_00581 (A0A1M6DZ26), SAMN02745975_02474 (A0A1M6KRF0)
  a CDP-1,2-diacyl-sn-glycerol + sn-glycerol 3-phosphate = a 1,2-diacyl-sn-glycero-3-phospho-(1'-sn-glycero-3'-phosphate) + CMP + H(+) [RHEA:12593]
